Wybutosine-tRNA(Phe) biosynthesis in Phycomyces blakesleeanus NRRL 1555(-)

Class: tRNA modification. Proteins placed by automatic annotation (unreviewed entries).

Member: tRNA 4-demethylwyosine synthase (AdoMet-dependent) (EC 4.1.3.44). Genes: PHYBLDRAFT_97119 (A0A167KUN4)
  N(1)-methylguanosine(37) in tRNA(Phe) + pyruvate + S-adenosyl-L-methionine = 4-demethylwyosine(37) in tRNA(Phe) + 5'-deoxyadenosine + L-methionine + CO2 + H2O [RHEA:36347]
